Basal transcription factors - Breviolum minutum Mf 1.05b.01 (Symbiodinium minutum Mf 1.05b.01)
KEGG pathway smin03022
Organism: Breviolum minutum Mf 1.05b.01 (Symbiodinium minutum Mf 1.05b.01) (Eukaryotes > Eukaryota > Sar > Alveolata)
Projected from a reference pathway through KEGG orthologs, so not all of it need apply to this organism.
Class: Genetic Information Processing > Transcription

Genes
  symbB.v1.2.025633.t1 (v1.2.025633.t1): - [K03125; EC 2.3.1.48, 2.7.11.1]
  symbB.v1.2.038269.t1 (v1.2.038269.t1): - [K03130]
  symbB.v1.2.037864.t1 (v1.2.037864.t1): - [K14651]
  symbB.v1.2.036961.t2 (v1.2.036961.t2): - [K03144]
  symbB.v1.2.000409.t1 (v1.2.000409.t1): - [K10843; EC 5.6.2.4]
  symbB.v1.2.003111.t1 (v1.2.003111.t1): - [K10844; EC 5.6.2.3]
  symbB.v1.2.003109.t1 (v1.2.003109.t1): - [K10844; EC 5.6.2.3]
  symbB.v1.2.007167.t1 (v1.2.007167.t1): - [K10844; EC 5.6.2.3]
  symbB.v1.2.023842.t1 (v1.2.023842.t1): - [K10842]
